Organism: Pseudooctadecabacter jejudonensis. Proteins placed by automatic annotation (unreviewed entries).

Member: enoyl-[acyl-carrier-protein] reductase (NADH) (EC 1.3.1.9). Genes: fabI_1 (PSJ8397_00198, A0A1Y5RAE4), fabI_2 (PSJ8397_02359, A0A1Y5SQ28)
  a 2,3-saturated acyl-[ACP] + NAD(+) = a (2E)-enoyl-[ACP] + NADH + H(+) [RHEA:10240]
Member: beta-ketoacyl-[acyl-carrier-protein] synthase III (EC 2.3.1.180). Genes: fabH_1 (PSJ8397_00628, A0A1Y5RJ64)
  malonyl-[ACP] + acetyl-CoA + H(+) = 3-oxobutanoyl-[ACP] + CO2 + CoA [RHEA:12080]
Member: 3-hydroxyacyl-[acyl-carrier-protein] dehydratase (EC 4.2.1.59). Genes: fabA (PSJ8397_02354, A0A1Y5STZ1)
  a (3R)-hydroxyacyl-[ACP] = a (2E)-enoyl-[ACP] + H2O [RHEA:13097]
Member: 3-oxoacyl-[acyl-carrier-protein] reductase (EC 1.1.1.100). Genes: fabG_7 (PSJ8397_03169, A0A1Y5TAF8)
  a (3R)-hydroxyacyl-[ACP] + NADP(+) = a 3-oxoacyl-[ACP] + NADPH + H(+) [RHEA:17397]
Member: beta-ketoacyl-[acyl-carrier-protein] synthase I (EC 2.3.1.41); beta-ketoacyl-[acyl-carrier-protein] synthase II (EC 2.3.1.179). Genes: fabF_2 (PSJ8397_03172, A0A1Y5TAH6)
  a fatty acyl-[ACP] + malonyl-[ACP] + H(+) = a 3-oxoacyl-[ACP] + holo-[ACP] + CO2 [RHEA:22836]
  (9Z)-hexadecenoyl-[ACP] + malonyl-[ACP] + H(+) = 3-oxo-(11Z)-octadecenoyl-[ACP] + holo-[ACP] + CO2 [RHEA:55040]
Other members. Genes: acpP_2 (PSJ8397_03170, A0A1Y5TAS7), accB (PSJ8397_03229, A0A1Y5TBY1)

Pathway: fatty acid biosynthesis (lipid metabolism) in Pseudooctadecabacter jejudonensis.
